DNA damage response > base excision repair (BER)
Olea europaea, MapMan bin assignment (PLAZA 5.0)

Identifier: 14.5
Parent bin: DNA damage response
Child terms with annotated genes: DNA damage response > base excision repair (BER) > formamidopyrimidine-DNA glycosylase (FPG1) (1); DNA damage response > base excision repair (BER) > apurinic/apyrimidinic (AP) endonuclease activities (3); DNA damage response > base excision repair (BER) > oxoguanine DNA glycosylase (OGG1) (1); DNA damage response > base excision repair (BER) > methyladenine-DNA glycosylase (MAG) (1); DNA damage response > base excision repair (BER) > bifunctional DNA glycosylase/lyase (ROS1) (5); DNA damage response > base excision repair (BER) > DNA ligase (LIG1) (2); DNA damage response > base excision repair (BER) > DNA phosphatase (ZDP) (1); DNA damage response > base excision repair (BER) > DNA repair protein (XRCC1) (1); DNA damage response > base excision repair (BER) > flap structure-specific endonuclease (FEN1) (1); DNA damage response > base excision repair (BER) > uracil repair DNA glycosylase (UNG) (1)

DNA damage response > base excision repair (BER) > formamidopyrimidine-DNA glycosylase (FPG1) (1):
- Oeu058023.3

DNA damage response > base excision repair (BER) > apurinic/apyrimidinic (AP) endonuclease activities (3):
Oeu023137.3 Oeu029712.1 Oeu035312.2

DNA damage response > base excision repair (BER) > oxoguanine DNA glycosylase (OGG1) (1):
- Oeu032210.1

DNA damage response > base excision repair (BER) > methyladenine-DNA glycosylase (MAG) (1):
- Oeu024494.3

DNA damage response > base excision repair (BER) > bifunctional DNA glycosylase/lyase (ROS1) (5):
Oeu032421.3 Oeu026559.4 Oeu059852.1 Oeu040540.1 Oeu027978.3

DNA damage response > base excision repair (BER) > DNA ligase (LIG1) (2):
- Oeu007739.1
- Oeu040437.1

DNA damage response > base excision repair (BER) > DNA phosphatase (ZDP) (1):
Oeu031030.1

DNA damage response > base excision repair (BER) > DNA repair protein (XRCC1) (1):
Oeu033497.1

DNA damage response > base excision repair (BER) > flap structure-specific endonuclease (FEN1) (1):
Oeu034769.2

DNA damage response > base excision repair (BER) > uracil repair DNA glycosylase (UNG) (1):
Oeu044073.1
